Organism: Halalkalicoccus paucihalophilus. Proteins placed by automatic annotation (unreviewed entries).

Sub-pathway: UDP-N-acetyl-alpha-D-glucosamine from N-acetyl-alpha-D-glucosamine 1-phosphate
Step 1 of 1: UDP-N-acetylglucosamine diphosphorylase (EC 2.7.7.23); glucosamine-1-phosphate N-acetyltransferase (EC 2.3.1.157). Genes: glmU_3 (HAPAU_28180, A0A151ACJ8)
  N-acetyl-alpha-D-glucosamine 1-phosphate + UTP + H(+) = UDP-N-acetyl-alpha-D-glucosamine + diphosphate [RHEA:13509]
  alpha-D-glucosamine 1-phosphate + acetyl-CoA = N-acetyl-alpha-D-glucosamine 1-phosphate + CoA + H(+) [RHEA:13725]

Pathway: UDP-N-acetyl-alpha-D-glucosamine biosynthesis (nucleotide-sugar biosynthesis) in Halalkalicoccus paucihalophilus.
